Organism: Sclerotinia sclerotiorum 1980 UF-70. Proteins placed by automatic annotation (unreviewed entries).

Other members. Genes: SS1G_14416 (A7F9Y5)

Pathway: phosphatidylcholine biosynthesis (phospholipid metabolism) in Sclerotinia sclerotiorum 1980 UF-70.
